Organism: Penicillium freii. Proteins placed by automatic annotation (unreviewed entries).

Sub-pathway: succinate from succinyl-CoA (ligase route)
Step 1 of 1: succinate--CoA ligase (ADP-forming) (EC 6.2.1.5). Genes: ACN42_g11188 (A0A101M8L8), ACN42_g5035 (A0A101MK52)
  succinate + ATP + CoA = succinyl-CoA + ADP + phosphate [RHEA:17661]

Sub-pathway: fumarate from succinate (eukaryal route)
Step 1 of 1: succinate dehydrogenase (EC 1.3.5.1). Genes: ACN42_g1434 (A0A117NRK6), ACN42_g251 (A0A124GTI7)
  a quinone + succinate = fumarate + a quinol [RHEA:40523]

Not placed at a step:
Other members. Genes: ACN42_g5615 (A0A101MJ42)

Pathway: tricarboxylic acid cycle (carbohydrate metabolism) in Penicillium freii.
